Phytohormone action > jasmonic acid > biosynthesis > 13-lipoxygenase (LOX)
Arabidopsis thaliana, MapMan bin assignment (MapMan store resource 532)

Identifier: 11.7.1.2
Parent bin: Phytohormone action > jasmonic acid > biosynthesis

Genes assigned to this bin (4):
- LOX2 (lipoxygenase 2)
- LOX3 (lipoxygenase 3)
- LOX4 (PLAT/LH2 domain-containing lipoxygenase family protein)
- LOX6 (PLAT/LH2 domain-containing lipoxygenase family protein)
